A KEGG organism pathway
Organism: Diaphorobacter aerolatus (Prokaryotes > Bacteria > Betaproteobacteria > Diaphorobacter)
The steps and any description are KEGG's general ones. This genome's genes are matched to them by orthology.

Genes:
- secE (H9K75_15405): preprotein translocase subunit SecE [K03073]
- yajC (H9K75_14715): preprotein translocase subunit YajC [K03210]
- yidC (H9K75_13855): membrane protein insertase YidC [K03217]
- secA (H9K75_07250): preprotein translocase subunit SecA [K03070; EC 7.4.2.8]
- secB (H9K75_17170): protein-export chaperone SecB [K03071]
- ffh (H9K75_16530): signal recognition particle protein [K03106; EC 3.6.5.4]
- ffs (H9K75_03565): signal recognition particle sRNA small type [K01983]
- ftsY (H9K75_17065): signal recognition particle-docking protein FtsY [K03110]
- tatA (H9K75_07320): Sec-independent protein translocase subunit TatA [K03116]
- tatB (H9K75_07315): Sec-independent protein translocase subunit TatB [K03117]
- tatC (H9K75_07310): twin-arginine translocase subunit TatC [K03118]
- lepB (H9K75_18025): signal peptidase I [K03100; EC 3.4.21.89]
- H9K75_07790: lipoprotein signal peptidase [K03101; EC 3.4.23.36]
- H9K75_10565: lipoprotein signal peptidase [K03101; EC 3.4.23.36]

This pathway is Protein export - Diaphorobacter aerolatus.
KEGG pathway daer03060
Class: Genetic Information Processing > Folding, sorting and degradation
